One subsystem of Gut microbiome atlas model msp_1743, a genome-scale metabolic model of unclassified Christensenellaceae-Catabacteriaceae (metagenomic species pangenome msp_1743): 3 reactions.
The model file names no subsystems; reactions are grouped by the subsystem or pathway that their identifiers have in BiGG, VMH, KEGG or MetaCyc, so a group may be only a fragment of its pathway.

1. 5-Dehydro-4-deoxy-D-glucarate tartronate-semialdehyde-lyase, EC 4.1.2.20
   5-Dehydro-4-deoxy-D-glucarate <=> Pyruvate + Tartronate semialdehyde  (cytosol)

2. rxn02346, EC 4.1.2.20
   Pyruvate + Tartronate semialdehyde <=> 2-Dehydro-3-deoxy-D-glucarate  (cytosol)

3. rxn07490, EC 1.1.1.122
   NAD + L-Galactose <=> NADH + H+ + L-Galactono-1,4-lactone  (cytosol)

Subsystem: Ascorbate and aldarate metabolism